# Viral life cycle - HIV-1 - Mycolicibacterium psychrotolerans
KEGG pathway mpsc03250
Organism: Mycolicibacterium psychrotolerans (Prokaryotes > Bacteria > Actinomycetota > Mycolicibacterium)
Derived from the reference map by orthology, which does not show that the pathway is active here.
Class: Genetic Information Processing > Information processing in viruses

## Genes
* ppiA (MPSYJ_08340): peptidyl-prolyl cis-trans isomerase [K03767; EC 5.2.1.8]
